# Protein modification > phosphorylation > TKL protein kinase superfamily > RLCK-IX receptor-like protein kinase families

Organism: Dioscorea dumetorum
Source: MapMan bin assignment (PLAZA 5.0)

Protein modification > phosphorylation > TKL protein kinase superfamily > RLCK-IX receptor-like protein kinase families > receptor-like protein kinase (RLCK-IXa) (4):
DDU272G0172, DDU329G0014, DDU337G0018, DDU524G0369

Protein modification > phosphorylation > TKL protein kinase superfamily > RLCK-IX receptor-like protein kinase families > receptor-like protein kinase (RLCK-IXb) (18):
DDU010G0002, DDU164G0011, DDU407G0394, DDU506G0118, DDU689G0451, DDU424G0035, DDU059G0237, DDU584G0026, DDU556G0096, DDU102G0267, DDU757G0004, DDU521G0249, DDU646G0012, DDU773G0003, DDU500G0422, DDU314G0366, DDU049G0280, DDU206G0011

Identifier: 18.4.1.39
Parent bin: Protein modification > phosphorylation > TKL protein kinase superfamily
Child terms with annotated genes: Protein modification > phosphorylation > TKL protein kinase superfamily > RLCK-IX receptor-like protein kinase families > receptor-like protein kinase (RLCK-IXa) (4); Protein modification > phosphorylation > TKL protein kinase superfamily > RLCK-IX receptor-like protein kinase families > receptor-like protein kinase (RLCK-IXb) (18)
